Organism: Lactococcus lactis 1064-C11
Source: Lactococcus_lactis_1064_C11_PGDB PathoLogic 1.0 (computationally predicted pathway/genome database)

Reactions in order:
1. (2E,6E)-farnesyl diphosphate + 3 3-methylbut-3-en-1-yl diphosphate => all-trans-hexaprenyl diphosphate + 3 diphosphate (EC 2.5.1.83)
   enzyme: Hexaprenyl-diphosphate synthase large subunit ((2E,6E)-farnesyl-diphosphate specific), encoded by hexs-b (PPHIGDPK_01165)

Genes (1): hexs-b

This is the pathway hexaprenyl diphosphate biosynthesis

Identifier: HEXPPSYN-PWY
Pathway class: All-trans Polyprenyl Biosynthesis
Part of: superpathway of menaquinol-6 biosynthesis
Linked pathways: (2E,6E)-farnesyl diphosphate -> trans, trans-farnesyl diphosphate biosynthesis
Evidence: computational
